Glycine biosynthesis in Kitasatospora viridis

Class: Amino-acid biosynthesis. Proteins placed by automatic annotation (unreviewed entries).

Sub-pathway: glycine from L-serine
Step 1 of 1: glycine hydroxymethyltransferase (EC 2.1.2.1). Genes: glyA (FHX73_111639, A0A561UES5), glyA (FHX73_111701, A0A561UEY9)
  (6R)-5,10-methylene-5,6,7,8-tetrahydrofolate + glycine + H2O = (6S)-5,6,7,8-tetrahydrofolate + L-serine [RHEA:15481]
